Membrane Lipid Metabolism in Geodermatophilus soli DSM 45843
Subsystem of EMBL GEMs Geodermatophilus soli DSM 45843, a genome-scale metabolic model of Geodermatophilus soli DSM 45843. It holds 51 reactions and 27 genes.
The model file names no subsystems; reactions are grouped by the subsystem or pathway that their identifiers have in BiGG, VMH, KEGG or MetaCyc, so a group may be only a fragment of its pathway.

- Butanoyl-CoA + FAD ⇌ Crotonoyl-CoA + FADH2 in the cytosol. Acyl-CoA dehydrogenase (butanoyl-CoA) (EC 1.3.99.3), encoded by WP_091240238.1 or WP_091244352.1 or WP_091247832.1 or WP_091247834.1 or WP_091249115.1 or WP_091250035.1.
- (S)-3-Hydroxybutanoyl-CoA ⇌ Crotonoyl-CoA + H2O in the cytosol. 3-hydroxyacyl-CoA dehydratase (3-hydroxybutanoyl-CoA) (EC 4.2.1.55), encoded by WP_091237932.1 or WP_091242587.1 or WP_091247107.1 or WP_091247950.1 or WP_091248474.1 or WP_091249131.1 or WP_091249550.1.
- FAD + Hexanoyl-CoA (n-C6:0CoA) ⇌ FADH2 + Trans-Hex-2-enoyl-CoA in the cytosol. Acyl-CoA dehydrogenase (hexanoyl-CoA) (EC 1.3.99.3), encoded by WP_091240238.1 or WP_091244352.1 or WP_091247832.1 or WP_091247834.1 or WP_091249115.1 or WP_091250035.1.
- (S)-3-Hydroxyhexanoyl-CoA ⇌ H2O + Trans-Hex-2-enoyl-CoA in the cytosol. 3-hydroxyacyl-CoA dehydratase (3-hydroxyhexanoyl-CoA) (EC 4.2.1.74), encoded by WP_091237932.1 or WP_091242587.1 or WP_091247107.1 or WP_091247950.1 or WP_091248474.1 or WP_091249131.1 or WP_091249550.1.
- FAD + Octanoyl-CoA (n-C8:0CoA) ⇌ FADH2 + Trans-Oct-2-enoyl-CoA in the cytosol. Acyl-CoA dehydrogenase (octanoyl-CoA) (EC 1.3.99.3), encoded by WP_091240238.1 or WP_091244352.1 or WP_091247832.1 or WP_091247834.1 or WP_091249115.1 or WP_091250035.1.
- (S)-3-Hydroxyoctanoyl-CoA ⇌ H2O + Trans-Oct-2-enoyl-CoA in the cytosol. 3-hydroxyacyl-CoA dehydratase (3-hydroxyoctanoyl-CoA) (EC 4.2.1.74), encoded by WP_091237932.1 or WP_091242587.1 or WP_091247107.1 or WP_091247950.1 or WP_091248474.1 or WP_091249131.1 or WP_091249550.1.
- Dodecanoyl-CoA (n-C12:0CoA) + FAD → Trans-Dodec-2-enoyl-CoA + FADH2 in the cytosol. Acyl-CoA dehydrogenase (dodecanoyl-CoA) (EC 1.3.99.3), encoded by WP_091240238.1 or WP_091244352.1 or WP_091247832.1 or WP_091247834.1 or WP_091249115.1 or WP_091250035.1.
- (S)-3-Hydroxydodecanoyl-CoA ⇌ Trans-Dodec-2-enoyl-CoA + H2O in the cytosol. 3-hydroxyacyl-CoA dehydratase (3-hydroxydodecanoyl-CoA) (EC 4.2.1.74), encoded by WP_091237932.1 or WP_091242587.1 or WP_091247107.1 or WP_091247950.1 or WP_091248474.1 or WP_091249131.1 or WP_091249550.1.
- FAD + Tetradecanoyl-CoA (n-C14:0CoA) ⇌ FADH2 + Trans-Tetradec-2-enoyl-CoA in the cytosol. Acyl-CoA dehydrogenase (tetradecanoyl-CoA) (EC 1.3.99.3), encoded by WP_091240238.1 or WP_091244352.1 or WP_091247832.1 or WP_091247834.1 or WP_091249115.1 or WP_091250035.1.
- Tetradecenoyl-CoA (n-C14:1CoA) ⇌ Trans-Tetradec-2-enoyl-CoA in the cytosol. 3-cis-2-trans-enoyl-CoA isomerase (EC 5.3.3.8), encoded by WP_091237932.1 or WP_091240012.1 or WP_091242587.1 or WP_091247107.1 or WP_091247950.1 or WP_091248474.1 or WP_091249131.1.
- (S)-3-Hydroxytetradecanoyl-CoA ⇌ H2O + Trans-Tetradec-2-enoyl-CoA in the cytosol. 3-hydroxyacyl-CoA dehydratase (3-hydroxytetradecanoyl-CoA) (EC 4.2.1.74), encoded by WP_091237932.1 or WP_091242587.1 or WP_091247107.1 or WP_091247950.1 or WP_091248474.1 or WP_091249131.1 or WP_091249550.1.
- FAD + Stearoyl-CoA (n-C18:0CoA) ⇌ FADH2 + Trans-Octadec-2-enoyl-CoA in the cytosol. Acyl-CoA dehydrogenase (octadecanoyl-CoA), encoded by WP_091240238.1 or WP_091244352.1 or WP_091247832.1 or WP_091247834.1 or WP_091249115.1 or WP_091250035.1.
- Octadecenoyl-CoA (n-C18:1CoA) ⇌ Trans-Octadec-2-enoyl-CoA in the cytosol. 3-cis-2-trans-enoyl-CoA isomerase (EC 5.3.3.8), encoded by WP_091237932.1 or WP_091240012.1 or WP_091242587.1 or WP_091247107.1 or WP_091247950.1 or WP_091248474.1 or WP_091249131.1.
- (S)-3-Hydroxyoctadecanoyl-CoA ⇌ H2O + Trans-Octadec-2-enoyl-CoA in the cytosol. 3-hydroxyacyl-CoA dehydratase (3-hydroxyoctadecanoyl-CoA) (EC 4.2.1.134), encoded by WP_091237932.1 or WP_091242587.1 or WP_091247107.1 or WP_091247950.1 or WP_091248474.1 or WP_091249131.1 or WP_091249550.1.
- Hexadecenoyl-CoA (n-C16:1CoA) ⇌ Trans-Hexadec-2-enoyl-CoA in the cytosol. 3-cis-2-trans-enoyl-CoA isomerase (EC 5.3.3.8), encoded by WP_091237932.1 or WP_091240012.1 or WP_091242587.1 or WP_091247107.1 or WP_091247950.1 or WP_091248474.1 or WP_091249131.1.
- FAD + Palmitoyl-CoA (n-C16:0CoA) ⇌ FADH2 + Trans-Hexadec-2-enoyl-CoA in the cytosol. Acyl-CoA dehydrogenase (hexadecanoyl-CoA) (EC 1.3.99.3), encoded by WP_091240238.1 or WP_091244352.1 or WP_091247832.1 or WP_091247834.1 or WP_091249115.1 or WP_091250035.1.
- (S)-3-Hydroxyhexadecanoyl-CoA ⇌ H2O + Trans-Hexadec-2-enoyl-CoA in the cytosol. 3-hydroxyacyl-CoA dehydratase (3-hydroxyhexadecanoyl-CoA) (EC 4.2.1.74), encoded by WP_091237932.1 or WP_091242587.1 or WP_091247107.1 or WP_091247950.1 or WP_091248474.1 or WP_091249131.1 or WP_091249550.1.
- 2 Acetyl-CoA ⇌ Acetoacetyl-CoA + CoA in the cytosol. Acetyl-CoA C-acetyltransferase (EC 2.3.1.9), encoded by WP_091238602.1 or WP_091240462.1 or WP_091242543.1 or WP_091245004.1 or WP_091246592.1 or WP_091247134.1.
- Acetoacetyl-CoA + H+ + NADH ⇌ (S)-3-Hydroxybutanoyl-CoA + NAD+ in the cytosol. 3-hydroxyacyl-CoA dehydrogenase (acetoacetyl-CoA) (EC 1.1.1.35), encoded by WP_091242518.1 or WP_091247480.1 or WP_091249550.1.
- (S)-3-Hydroxybutanoyl-CoA + NAD+ → Acetoacetyl-CoA + H+ + NADH in the cytosol. 3-hydroxyacyl-CoA dehydrogenase (acetoacetyl-CoA) (EC 1.1.1.35), encoded by WP_091237938.1 or WP_091240012.1 or WP_091249550.1.
- Acetoacetyl-CoA + CoA → 2 Acetyl-CoA in the cytosol. 3-ketoacyl-CoA thiolase (EC 2.3.1.9), encoded by WP_091238602.1 or WP_091240462.1 or WP_091246592.1.
- Acetyl-CoA + Butanoyl-CoA ⇌ 3-Oxohexanoyl-CoA + CoA in the cytosol. Acetyl-CoA C-acyltransferase (butanoyl-CoA) (r) (EC 2.3.1.9), encoded by WP_091238602.1 or WP_091240462.1 or WP_091245004.1 or WP_091246592.1.
- 3-Oxohexanoyl-CoA + H+ + NADH ⇌ (S)-3-Hydroxyhexanoyl-CoA + NAD+ in the cytosol. 3-hydroxyacyl-CoA dehydrogenase (3-oxohexanoyl-CoA) (EC 1.1.1.35), encoded by WP_091242518.1 or WP_091247480.1 or WP_091249550.1.
- (S)-3-Hydroxyhexanoyl-CoA + NAD+ → 3-Oxohexanoyl-CoA + H+ + NADH in the cytosol. 3-hydroxyacyl-CoA dehydrogenase (3-oxohexanoyl-CoA) (EC 1.1.1.35), encoded by WP_091237938.1 or WP_091240012.1 or WP_091249550.1.
- Acetyl-CoA + Hexanoyl-CoA (n-C6:0CoA) ⇌ 3-Oxooctanoyl-CoA + CoA in the cytosol. Acetyl-CoA C-acyltransferase (hexanoyl-CoA) (r) (EC 2.3.1.9), encoded by WP_091238602.1 or WP_091240462.1 or WP_091246592.1.
- 3-Oxooctanoyl-CoA + H+ + NADH ⇌ (S)-3-Hydroxyoctanoyl-CoA + NAD+ in the cytosol. 3-hydroxyacyl-CoA dehydrogenase (3-oxooctanoyl-CoA) (EC 1.1.1.35), encoded by WP_091242518.1 or WP_091247480.1 or WP_091249550.1.
- (S)-3-Hydroxyoctanoyl-CoA + NAD+ → 3-Oxooctanoyl-CoA + H+ + NADH in the cytosol. 3-hydroxyacyl-CoA dehydrogenase (3-oxooctanoyl-CoA) (EC 1.1.1.35), encoded by WP_091237938.1 or WP_091240012.1 or WP_091249550.1.
- Acetyl-CoA + Octanoyl-CoA (n-C8:0CoA) ⇌ 3-Oxodecanoyl-CoA + CoA in the cytosol. Acetyl-CoA C-acyltransferase (octanoyl-CoA) (r) (EC 2.3.1.9), encoded by WP_091238602.1 or WP_091240462.1 or WP_091246592.1.
- 3-Oxodecanoyl-CoA + H+ + NADH ⇌ (S)-3-Hydroxydecanoyl-CoA + NAD+ in the cytosol. 3-hydroxyacyl-CoA dehydrogenase (3-oxodecanoyl-CoA) (EC 1.1.1.35), encoded by WP_091242518.1 or WP_091247480.1 or WP_091249550.1.
- (S)-3-Hydroxydecanoyl-CoA ⇌ Trans-Dec-2-enoyl-CoA + H2O in the cytosol. 3-hydroxyacyl-CoA dehydratase (3-hydroxydecanoyl-CoA) (EC 4.2.1.74), encoded by WP_091237932.1 or WP_091242587.1 or WP_091247107.1 or WP_091247950.1 or WP_091248474.1 or WP_091249131.1 or WP_091249550.1.
- Decanoyl-CoA (n-C10:0CoA) + FAD ⇌ Trans-Dec-2-enoyl-CoA + FADH2 in the cytosol. Acyl-CoA dehydrogenase (decanoyl-CoA) (EC 1.3.99.3), encoded by WP_091240238.1 or WP_091244352.1 or WP_091247832.1 or WP_091247834.1 or WP_091249115.1 or WP_091250035.1.
- (S)-3-Hydroxydecanoyl-CoA + NAD+ → 3-Oxodecanoyl-CoA + H+ + NADH in the cytosol. 3-hydroxyacyl-CoA dehydrogenase (3-oxodecanoyl-CoA) (EC 1.1.1.35), encoded by WP_091237938.1 or WP_091240012.1 or WP_091249550.1.
- Acetyl-CoA + Dodecanoyl-CoA (n-C12:0CoA) ⇌ 3-Oxotetradecanoyl-CoA + CoA in the cytosol. Acetyl-CoA C-acyltransferase (dodecanoyl-CoA) (r) (EC 2.3.1.9), encoded by WP_091238602.1 or WP_091240462.1 or WP_091246592.1.
- 3-Oxotetradecanoyl-CoA + H+ + NADH ⇌ (S)-3-Hydroxytetradecanoyl-CoA + NAD+ in the cytosol. 3-hydroxyacyl-CoA dehydrogenase (3-oxotetradecanoyl-CoA) (EC 1.1.1.35), encoded by WP_091242518.1 or WP_091247480.1 or WP_091249550.1.
- (S)-3-Hydroxytetradecanoyl-CoA + NAD+ → 3-Oxotetradecanoyl-CoA + H+ + NADH in the cytosol. 3-hydroxyacyl-CoA dehydrogenase (3-oxotetradecanoyl-CoA) (EC 1.1.1.35), encoded by WP_091237938.1 or WP_091240012.1 or WP_091249550.1.
- Acetyl-CoA + Tetradecanoyl-CoA (n-C14:0CoA) ⇌ 3-Oxohexadecanoyl-CoA + CoA in the cytosol. Acetyl-CoA C-acyltransferase (tetradecanoyl-CoA) (r) (EC 2.3.1.9), encoded by WP_091238602.1 or WP_091240462.1 or WP_091246592.1.
- 3-Oxohexadecanoyl-CoA + H+ + NADH ⇌ (S)-3-Hydroxyhexadecanoyl-CoA + NAD+ in the cytosol. 3-hydroxyacyl-CoA dehydrogenase (3-oxohexadecanoyl-CoA) (EC 1.1.1.35), encoded by WP_091242518.1 or WP_091247480.1 or WP_091249550.1.
- (S)-3-Hydroxyhexadecanoyl-CoA + NAD+ → 3-Oxohexadecanoyl-CoA + H+ + NADH in the cytosol. 3-hydroxyacyl-CoA dehydrogenase (3-oxohexadecanoyl-CoA) (EC 1.1.1.35), encoded by WP_091237938.1 or WP_091240012.1 or WP_091249550.1.
- 3-Oxooctadecanoyl-CoA + CoA ⇌ Acetyl-CoA + Palmitoyl-CoA (n-C16:0CoA) in the cytosol. Acetyl-CoA acyltransferase (hexadecanoyl-CoA), (r), encoded by WP_091240462.1 or WP_091246592.1.
- Acetyl-CoA + ATP + Bicarbonate → ADP + H+ + Malonyl-CoA + Phosphate in the cytosol. Acetyl-CoA carboxylase (EC 6.4.1.2), encoded by WP_091243425.1 and WP_091243733.1.
- Acyl carrier protein + Malonyl-CoA ⇌ CoA + Malonyl-[acyl-carrier protein] in the cytosol. Malonyl-CoA-ACP transacylase (EC 2.3.1.86), encoded by WP_091249086.1.
- Acetoacetyl-ACP + 17 H+ + 5 Malonyl-[acyl-carrier protein] + 12 NADPH → 5 Acyl carrier protein + 5 CO2 + 6 H2O + Myristoyl-ACP (n-C14:0ACP) + 12 NADP+ in the cytosol. Fatty acid biosynthesis (n-C14:0), no gene assigned.
- Acyl carrier protein + Acetyl-CoA ⇌ Acetyl-ACP + CoA in the cytosol. Acetyl-CoA ACP transacylase (EC 2.3.1.86), encoded by WP_091248980.1.
- Acetyl-ACP + H+ + Malonyl-[acyl-carrier protein] → Acyl carrier protein + Acetoacetyl-ACP + CO2 in the cytosol. Beta-ketoacyl-ACP synthase (EC 2.3.1.86), encoded by WP_091248980.1.
- Acetyl-CoA + H+ + Malonyl-[acyl-carrier protein] → Acetoacetyl-ACP + CO2 + CoA in the cytosol. Beta-ketoacyl-ACP synthase (2) (EC 2.3.1.180), encoded by WP_091248980.1.
- H+ + Malonyl-[acyl-carrier protein] → Acetyl-ACP + CO2 in the cytosol. Malonyl-ACP decarboxylase (EC 4.1.1.87), encoded by WP_091248980.1.
- 3-Oxododecanoyl-CoA + CoA → Acetyl-CoA + Decanoyl-CoA (n-C10:0CoA) in the cytosol. Acetyl-CoA C-acyltransferase (decanoyl-CoA) (r) (EC 2.3.1.9), encoded by WP_091238602.1 or WP_091240462.1 or WP_091246592.1.
- 3-Oxododecanoyl-CoA + H+ + NADH ⇌ (S)-3-Hydroxydodecanoyl-CoA + NAD+ in the cytosol. 3-hydroxyacyl-CoA dehydrogenase (3-oxododecanoyl-CoA) (EC 1.1.1.35), encoded by WP_091242518.1 or WP_091247480.1 or WP_091249550.1.
- (S)-3-Hydroxydodecanoyl-CoA + NAD+ → 3-Oxododecanoyl-CoA + H+ + NADH in the cytosol. 3-hydroxyacyl-CoA dehydrogenase (3-oxododecanoyl-CoA) (EC 1.1.1.35), encoded by WP_091237938.1 or WP_091240012.1 or WP_091249550.1.
- 3-Oxooctadecanoyl-CoA + H+ + NADH ⇌ (S)-3-Hydroxyoctadecanoyl-CoA + NAD+ in the cytosol. 3-hydroxyacyl-CoA dehydrogenase (3-oxooctadecanoyl-CoA), peroxisomal (EC 1.1.1.35), encoded by WP_091242518.1 or WP_091247480.1 or WP_091249550.1.
- (S)-3-Hydroxyoctadecanoyl-CoA + NAD+ → 3-Oxooctadecanoyl-CoA + H+ + NADH in the cytosol. 3-hydroxyacyl-CoA dehydrogenase (3-oxooctadecanoyl-CoA) (EC 1.1.1.35), encoded by WP_091240012.1 or WP_091249550.1.

Genes: WP_091238602.1, WP_091240462.1, WP_091242543.1, WP_091245004.1, WP_091246592.1, WP_091247134.1, WP_091243425.1, WP_091243733.1, WP_091240238.1, WP_091244352.1, WP_091247832.1, WP_091247834.1, WP_091249115.1, WP_091250035.1, WP_091248980.1, WP_091237932.1, WP_091240012.1, WP_091242587.1, WP_091247107.1, WP_091247950.1, WP_091248474.1, WP_091249131.1, WP_091249550.1, WP_091242518.1, WP_091247480.1, WP_091237938.1, WP_091249086.1